FMN biosynthesis in Pseudomonas corrugata

Class: Cofactor biosynthesis. Proteins placed by automatic annotation (unreviewed entries).

Sub-pathway: FMN from riboflavin (ATP route)
Step 1 of 1: riboflavin kinase (EC 2.7.1.26); FAD synthase (EC 2.7.7.2). Genes: ALQ77_04496 (A0A3M3EG60)
  riboflavin + ATP = FMN + ADP + H(+) [RHEA:14357]
  FMN + ATP + H(+) = FAD + diphosphate [RHEA:17237]
